Cellular respiration > oxidative phosphorylation > alternative NAD(P)H dehydrogenase activities > type-II NAD(P)H dehydrogenase activities
Erigeron canadensis, MapMan bin assignment (PLAZA 5.0)

Identifier: 2.4.2.1
Parent bin: Cellular respiration > oxidative phosphorylation > alternative NAD(P)H dehydrogenase activities
Child terms with annotated genes: Cellular respiration > oxidative phosphorylation > alternative NAD(P)H dehydrogenase activities > type-II NAD(P)H dehydrogenase activities > NAD(P)H dehydrogenase (NDA) (2); Cellular respiration > oxidative phosphorylation > alternative NAD(P)H dehydrogenase activities > type-II NAD(P)H dehydrogenase activities > NAD(P)H dehydrogenase (NDB) (3); Cellular respiration > oxidative phosphorylation > alternative NAD(P)H dehydrogenase activities > type-II NAD(P)H dehydrogenase activities > NAD(P)H dehydrogenase (NDC) (2)

Cellular respiration > oxidative phosphorylation > alternative NAD(P)H dehydrogenase activities > type-II NAD(P)H dehydrogenase activities > NAD(P)H dehydrogenase (NDA) (2):
- ECA234G0679
- ECA248G3762

Cellular respiration > oxidative phosphorylation > alternative NAD(P)H dehydrogenase activities > type-II NAD(P)H dehydrogenase activities > NAD(P)H dehydrogenase (NDB) (3):
ECA248G3315, ECA234G3564, ECA246G1471

Cellular respiration > oxidative phosphorylation > alternative NAD(P)H dehydrogenase activities > type-II NAD(P)H dehydrogenase activities > NAD(P)H dehydrogenase (NDC) (2):
ECA248G1760, ECA248G3631
